Organism: Dioscorea dumetorum
Source: MapMan bin assignment (PLAZA 5.0)

Genes assigned to this bin (1):
- DDU407G0610

MapMan bin: Redox homeostasis > thiol-based redox regulation > thioredoxin activities > plastidial thioredoxin (CDSP32)
Identifier: 10.4.3.10
Parent bin: Redox homeostasis > thiol-based redox regulation > thioredoxin activities
